# Integrin signaling - Haliotis rufescens (red abalone)
KEGG pathway hrf04518
Organism: Haliotis rufescens (red abalone) (Eukaryotes > Animals > other Protostomes > Mollusks)
Derived from the reference map by orthology, which does not show that the pathway is active here.

[Interactions and regulation (reference wiring, genes placed by orthology)]
124147923 [LAMA1_2]/124114383 [LAMB1]/124120935 [LAMB2] activates 124120912 [ITGB1].
124135816 [COL1A] group (124135816 [COL1A], 124135818 [COL2A], 124120618 [COL4A], 124120619 [COL4A], 124125595 [COL4A], 124144757 [COL4A], 124132118 [COL6A], 124137554 [COL6A], 124149903 [COL6A], 124126572 [COL9A]) activates 124120912 [ITGB1].
124147923 [LAMA1_2]/124114383 [LAMB1]/124120935 [LAMB2] activates 124120912 [ITGB1].
124135816 [COL1A] group activates 124120912 [ITGB1].
124147923 [LAMA1_2]/124114383 [LAMB1]/124120935 [LAMB2] activates 124120912 [ITGB1].
124146984 [CHAD] activates 124120912 [ITGB1].
124135067 [RELN] activates 124120912 [ITGB1].
124131537 [THBS2S] activates 124120912 [ITGB1].
124147923 [LAMA1_2]/124114383 [LAMB1]/124120935 [LAMB2] activates 124120912 [ITGB1].
124131537 [THBS2S] activates 124120912 [ITGB1].
124135816 [COL1A] group activates 124120912 [ITGB1].
124135816 [COL1A] group activates 124120912 [ITGB1].
124147923 [LAMA1_2]/124114383 [LAMB1]/124120935 [LAMB2] activates 124120912 [ITGB1].
124131537 [THBS2S] activates the complex of 124120912 [ITGB1] + 124120916 [ITGA4]/124142657 [ITGA4].
The complex of 124125429 [FREM1_2] + 124152035 [FRAS1] activates the complex of 124117120 [ITGA8] + 124120912 [ITGB1].
124131537 [THBS2S] activates 124110702 [ITGB3].
124131537 [THBS2S] activates 124110702 [ITGB3].
124146984 [CHAD] group (124146984 [CHAD], 124135816 [COL1A], 124135818 [COL2A], 124120618 [COL4A], 124120619 [COL4A], 124125595 [COL4A], 124144757 [COL4A], 124132118 [COL6A], 124137554 [COL6A], 124149903 [COL6A], 124126572 [COL9A], 124131537 [THBS2S], 124125429 [FREM1_2], 124147923 [LAMA1_2], 124114383 [LAMB1], 124120935 [LAMB2], 124135067 [RELN], 124152035 [FRAS1]) activates the complex of 124120912 [ITGB1]/124110702 [ITGB3] + 124120916 [ITGA4] group (124120916 [ITGA4], 124142657 [ITGA4], 124120915 [ITGA9], 124117120 [ITGA8]).
The complex of 124120912 [ITGB1]/124110702 [ITGB3] + 124120916 [ITGA4] group activates 124145933 [FLNA] group (124145933 [FLNA], 124148566 [FLNA], 124148569 [FLNA], 124149971 [FLNA]), 124111860 [TLN]/125371649 [TLN]/125379335 [TLN], 124110749 [VCL], 124140235 [PXN], 124119146 [ACTN1_4], 124132340 [FERMT2], the complex of 124147662 [PARV] + 124152641 [LIMS1_2] + 124146977 [ILK], 124141629 [PTK2] and 124114468 [SRC]/124114472 [SRC]/124114474 [SRC].
124140235 [PXN] activates 124114128 [ACTB_G1] group (124114128 [ACTB_G1], 124114131 [ACTB_G1], 124114132 [ACTB_G1], 124114133 [ACTB_G1], 124114135 [ACTB_G1], 124114136 [ACTB_G1], 124114327 [ACTB_G1], 124114330 [ACTB_G1], 124114333 [ACTB_G1], 124114334 [ACTB_G1], 124114337 [ACTB_G1], 124118791 [ACTB_G1], 124121471 [ACTB_G1], 124121473 [ACTB_G1], 124126731 [ACTB_G1], 124133062 [ACTB_G1], 124144617 [ACTB_G1], 124146295 [ACTB_G1]).
124110749 [VCL] activates 124114128 [ACTB_G1] group.
124111860 [TLN]/125371649 [TLN]/125379335 [TLN] activates 124114128 [ACTB_G1] group.
124145933 [FLNA] group activates 124114128 [ACTB_G1] group.
The complex of 124147662 [PARV] + 124152641 [LIMS1_2] + 124146977 [ILK] activates 124114128 [ACTB_G1] group.
124119146 [ACTN1_4] activates 124114128 [ACTB_G1] group.
124114468 [SRC]/124114472 [SRC]/124114474 [SRC] activates 124146266 [PIK3R1_2_3] group (124146266 [PIK3R1_2_3], 124146269 [PIK3R1_2_3], 124116467 [PIK3CA_B_D], 124116468 [PIK3CA_B_D], 124119737 [PIK3CA_B_D]).
124146266 [PIK3R1_2_3] group indirectly activates 124134879 [AKT].
124134879 [AKT] activates 124110769 [MTOR] by phosphorylation.
124141629 [PTK2] activates 124146266 [PIK3R1_2_3] group.
124146977 [ILK] inhibits 124148324 [GSK3B] by phosphorylation.
124146977 [ILK] activates 124134879 [AKT] by phosphorylation.
124148324 [GSK3B] inhibits 124110990 [CTNNB1] by phosphorylation.
124110990 [CTNNB1] indirectly activates 124137162 [CCND2].
124122520 [RAC1]/124138314 [RAC1]/124152446 [RAC1] indirectly activates 124114128 [ACTB_G1] group.
124126469 [CDC42] group (124126469 [CDC42], 124128297 [CDC42], 124135930 [CDC42], 124140660 [CDC42], 124140662 [CDC42], 124140663 [CDC42], 124144403 [CDC42], 124144405 [CDC42], 124144435 [CDC42], 124152460 [CDC42], 125384225 [CDC42]) indirectly activates 124114128 [ACTB_G1] group.
124145077 [EGF]/124149140 [IGF1] activates 124149536 [EGFR] group (124149536 [EGFR], 124132649 [FLT1], 124121093 [MET], 124136756 [MET], 124141250 [MET]).

[Genes]
124116467: phosphatidylinositol 4,5-bisphosphate 3-kinase catalytic subunit alpha isoform-like [K00922; EC 2.7.1.153]
124116468: phosphatidylinositol 4,5-bisphosphate 3-kinase catalytic subunit alpha isoform-like [K00922; EC 2.7.1.153]
124119737: phosphatidylinositol 4,5-bisphosphate 3-kinase catalytic subunit beta isoform-like isoform X1 [K00922; EC 2.7.1.153]
124110990: catenin beta 1 [K02105]
124146266: phosphatidylinositol 3-kinase regulatory subunit gamma-like isoform X1 [K02649]
124146269: phosphatidylinositol 3-kinase regulatory subunit alpha-like isoform X1 [K02649]
124148324: glycogen synthase kinase-3 beta-like isoform X1 [K03083; EC 2.7.11.26]
124145077: epidermal growth factor [K04357]
124149536: epidermal growth factor receptor-like isoform X1 [K04361; EC 2.7.10.1]
124122520: ras-related C3 botulinum toxin substrate 2-like [K04392]
124138314: ras-related C3 botulinum toxin substrate 1 [K04392]
124152446: cdc42 homolog [K04392]
124126469: cdc42 homolog [K04393]
124128297: cdc42 homolog isoform X1 [K04393]
124135930: rho-related protein racF2-like [K04393]
124140660: cell division control protein 42-like [K04393]
124140662: cdc42 homolog [K04393]
124140663: cell division control protein 42 homolog [K04393]
124144403: cdc42 homolog [K04393]
124144405: cdc42 homolog [K04393]
124144435: cdc42 homolog [K04393]
124152460: cell division control protein 42 homolog [K04393]
125384225: cdc42 homolog [K04393]
124145933: filamin-A-like isoform X1 [K04437]
124148566: filamin-A-like [K04437]
124148569: filamin-C-like isoform X1 [K04437]
124149971: filamin-C-like [K04437]
124134879: RAC-gamma serine/threonine-protein kinase-like isoform X1 [K04456; EC 2.7.11.1]
124131537: cartilage oligomeric matrix protein-like [K04659]
124132649: vascular endothelial growth factor receptor 1-like [K05096; EC 2.7.10.1]
124121093: uncharacterized protein LOC124121093 [K05099; EC 2.7.10.1]
124136756: hepatocyte growth factor receptor-like [K05099; EC 2.7.10.1]
124141250: uncharacterized protein LOC124141250 [K05099; EC 2.7.10.1]
124149140: con-Ins Im2-like [K05459]
124114383: laminin, beta 1 [K05636]
124147923: laminin, alpha 1/2 [K05637]
124114128: actin, cytoplasmic-like [K05692]
124114131: actin, cytoplasmic-like [K05692]
124114132: actin, cytoplasmic-like [K05692]
124114133: actin, cytoplasmic-like [K05692]
124114135: actin, cytoplasmic-like [K05692]
124114136: actin, cytoplasmic [K05692]
124114327: actin-2-like [K05692]
124114330: actin-like [K05692]
124114333: actin-2-like [K05692]
124114334: actin, cytoplasmic-like isoform X1 [K05692]
124114337: actin-1-like [K05692]
124118791: actin-1-like [K05692]
124121471: actin-2-like [K05692]
124121473: actin-5-like [K05692]
124126731: actin-2-like [K05692]
124133062: actin-85C-like [K05692]
124144617: actin, adductor muscle [K05692]
124146295: actin-2-like [K05692]
124119146: alpha-actinin, sarcomeric-like isoform X1 [K05699]
124110749: vinculin-like isoform X1 [K05700]
124114468: tyrosine-protein kinase SRK2-like [K05704; EC 2.7.10.2]
124114472: proto-oncogene tyrosine-protein kinase Src-like [K05704; EC 2.7.10.2]
124114474: tyrosine-protein kinase STK-like [K05704; EC 2.7.10.2]
124120912: integrin beta-PS-like isoform X1 [K05719]
124141629: focal adhesion kinase 1-like isoform X1 [K05725; EC 2.7.10.2]
124140235: paxillin [K05760]
124135816: collagen type I alpha [K06236]
124120618: collagen alpha-1(IV) chain [K06237]
124120619: collagen alpha-2(IV) chain-like [K06237]
124125595: collagen alpha-5(IV) chain-like [K06237]
124144757: collagen alpha-2(IV) chain-like [K06237]
124132118: uncharacterized protein LOC124132118 isoform X1 [K06238]
124137554: uncharacterized protein LOC124137554 [K06238]
124149903: uncharacterized protein LOC124149903 [K06238]
124120935: laminin, beta 2 [K06243]
124146984: chondroadherin [K06248]
124135067: reelin [K06249; EC 3.4.21.-]
124111860: talin-1-like isoform X1 [K06271]
125371649: talin-1-like [K06271]
125379335: talin-1-like isoform X1 [K06271]
124146977: integrin-linked protein kinase-like isoform X1 [K06272; EC 2.7.11.1]
124147662: beta-parvin-like [K06275]
124120916: integrin alpha-3-like [K06483]
124142657: integrin alpha-4-like [K06483]
124110702: integrin beta-PS-like [K06493]
124117120: integrin alpha 8 [K06584]
124120915: integrin alpha 9 [K06585]
124110769: serine/threonine-protein kinase mTOR-like isoform X1 [K07203; EC 2.7.11.1]
124126572: collagen type IX alpha [K08131]
124137162: G1/S-specific cyclin-D2 [K10151]
124132340: kindlin 2 [K17083]
124135818: collagen type II alpha [K19719]
124152641: LIM and senescent cell antigen-like-containing domain protein 1/2 [K23354]
124152035: extracelluar matrix protein FRAS1 [K23379]
124125429: FRAS1-related extracelluar matrix protein 1/2 [K23380]
